(R)-pantothenate biosynthesis in Stutzerimonas zhaodongensis

Class: Cofactor biosynthesis. Proteins placed by automatic annotation (unreviewed entries).

Sub-pathway: (R)-pantoate from 3-methyl-2-oxobutanoate
Step 1 of 2: 3-methyl-2-oxobutanoate hydroxymethyltransferase (EC 2.1.2.11). Genes: panB (EA797_12755, A0A3M2HKX8)
  (6R)-5,10-methylene-5,6,7,8-tetrahydrofolate + 3-methyl-2-oxobutanoate + H2O = 2-dehydropantoate + (6S)-5,6,7,8-tetrahydrofolate [RHEA:11824]
Step 2 of 2: 2-dehydropantoate 2-reductase (EC 1.1.1.169). Genes: EA797_08275 (A0A3M2HUW0), EA797_04850 (A0A3M2HW85)
  (R)-pantoate + NADP(+) = 2-dehydropantoate + NADPH + H(+) [RHEA:16233]

Sub-pathway: beta-alanine from L-aspartate
Step 1 of 1: aspartate 1-decarboxylase (EC 4.1.1.11). Genes: panD (EA797_12765, A0A3M2HR57)
  L-aspartate + H(+) = beta-alanine + CO2 [RHEA:19497]

Sub-pathway: (R)-pantothenate from (R)-pantoate and beta-alanine
Step 1 of 1: pantoate--beta-alanine ligase (AMP-forming) (EC 6.3.2.1). Genes: panC (EA797_12760, A0A3M2HTY3)
  (R)-pantoate + beta-alanine + ATP = (R)-pantothenate + AMP + diphosphate + H(+) [RHEA:10912]
